# prostaglandin I2 signaling pathway

Organism: Chinchilla lanigera
Source: Rat Genome Database Pathway Ontology annotations
Evidence codes: ISO sequence orthology

Prostaglandin I2 signaling exerts potent vasodilator and anti-thrombic effects. Its actions oppose those of thromboxane A2, the other prostanoid important for the cardiovascular system homeostasis.

Genes annotated directly: ISO from SMPDB (7):
Adcy2, Gnb1, Gng12, Myl3, Mylk, Prkacb, Ptgir

Identifier: PW:0001531
Synonyms: prostacyclin signaling pathway
Parent terms: is a prostaglandin signaling pathway
